A KEGG organism pathway
Organism: Bison bison bison (American bison) (Eukaryotes > Animals > Mammals > Artiodactyla)
The steps and any description are KEGG's general ones. This genome's genes are matched to them by orthology.

[Interactions and regulation (reference wiring, genes placed by orthology)]
* Endoxifen inhibits ESR1/ESR2.
* Fulvestrant (JAN/USP/INN) inhibits ESR1/ESR2.
* Estradiol-17beta has lost its interaction with ESR1/ESR2.
* ESR1/ESR2 binds NCOA3/MED1/CARM1.
* Estradiol-17beta activates GPER1.
* GPER1 activates 104989972 [GNAS]/104989974 [GNAS].
* 104989972 [GNAS]/104989974 [GNAS] activates SRC and ADCY1 group (ADCY1, ADCY2, ADCY3, ADCY4, ADCY5, ADCY6, ADCY7, ADCY8, ADCY9).
* SRC activates MMP2/MMP9.
* MMP2/MMP9 activates HBEGF.
* HBEGF activates HBEGF.
* HBEGF activates EGFR.
* EGFR activates SHC1 group (SHC1, SHC2, SHC3, SHC4) and PIK3CD group (PIK3CD, PIK3CA, PIK3CB, PIK3R3, PIK3R1, 104992716 [PIK3R1_2_3]).
* SHC1 group activates GRB2.
* GRB2 activates SOS2/SOS1.
* SOS2/SOS1 activates HRAS/KRAS/NRAS.
* HRAS/KRAS/NRAS activates BRAF/RAF1/104999018 [ARAF].
* BRAF/RAF1/104999018 [ARAF] activates MAP2K1/MAP2K2 by phosphorylation.
* MAP2K1/MAP2K2 activates MAPK3/104995620 [ERK] by phosphorylation.
* MAPK3/104995620 [ERK] activates JUN and FOS by phosphorylation.
* PIK3CD group indirectly activates AKT2 group (AKT2, 104986245 [AKT], 104989637 [AKT], 105003597 [AKT]).
* AKT2 group indirectly activates MTOR.
* MTOR activates RPS6KB2/RPS6KB1.
* RPS6KB2/RPS6KB1 activates NCOA3/MED1/CARM1, ESR1/ESR2 and FOS/JUN/SP1 by phosphorylation.
* NCOA3/MED1/CARM1 binds FOS/JUN/SP1.
* ADCY1 group activates 3',5'-Cyclic AMP.
* 3',5'-Cyclic AMP activates PRKACA/PRKACB.
* PRKACA/PRKACB inhibits BRAF/RAF1/104999018 [ARAF] by phosphorylation.
* PRKACA/PRKACB activates ESR1/ESR2, NCOA3/MED1/CARM1, FOS/JUN/SP1 and RPS6KB2/RPS6KB1 by phosphorylation.
* ESR1/ESR2 binds NCOR1.
* IGF1 activates IGF1R.
* IGF1R activates SHC1 group and PIK3CD group.
* GPER1 binds PTK2 and SRC.
* PTK2 binds SRC.
* PTK2 activates PIK3CD group.
* Tamoxifen (INN) activates GPER1.
* ERBB2 activates SHC1 group and PIK3CD group.
* NCOA3/MED1/CARM1 binds SRC.
* SRC activates ESR1/ESR2, NCOA3/MED1/CARM1 and FOS/JUN/SP1 by phosphorylation.
* MAPK12 group (MAPK12, MAPK11, MAPK14, MAPK13) activates ESR1/ESR2, NCOA3/MED1/CARM1 and FOS/JUN/SP1 by phosphorylation.
* JAG1 activates NOTCH2 group (NOTCH2, NOTCH3, NOTCH4, 105001803 [NOTCH1]).
* BCL2 inhibits BAX, BAD and BIK.
* MAPK9/MAPK10/MAPK8 activates ESR1/ESR2, NCOA3/MED1/CARM1 and FOS/JUN/SP1 by phosphorylation.
* MDM2 inhibits TP53.
* TP53 activates CDKN2C, CDKN1A and CDKN1B.
* CDKN1A inhibits CDK4.
* CDK4 inhibits RB1.
* RB1 inhibits E2F2/E2F3.
* CDKN1B inhibits CDK4.
* CDKN2C inhibits CDK4.
* CCND1 activates CDK4.
* DLL4/DLL1/DLL3 activates NOTCH2 group.

[Genes]
* PIK3CD (104996058): phosphatidylinositol 4,5-bisphosphate 3-kinase catalytic subunit delta isoform [K00922; EC 2.7.1.153]
* PIK3CA (104999978): phosphatidylinositol 4,5-bisphosphate 3-kinase catalytic subunit alpha isoform [K00922; EC 2.7.1.153]
* PIK3CB (105001799): phosphatidylinositol 4,5-bisphosphate 3-kinase catalytic subunit beta isoform [K00922; EC 2.7.1.153]
* MMP2 (105004336): 72 kDa type IV collagenase [K01398; EC 3.4.24.24]
* MMP9 (104985049): matrix metalloproteinase-9 [K01403; EC 3.4.24.35]
* CDK4 (104988133): cyclin-dependent kinase 4 [K02089; EC 2.7.11.22]
* BAD (104987190): LOW QUALITY PROTEIN: bcl2-associated agonist of cell death [K02158]
* BAX (104995631): apoptosis regulator BAX [K02159]
* BCL2 (104999231): apoptosis regulator Bcl-2 isoform X1 [K02161]
* 105001803: Notch 1 [K02599]
* 104992716: phosphoinositide-3-kinase regulatory subunit alpha/beta/delta [K02649]
* PIK3R3 (104994333): phosphatidylinositol 3-kinase regulatory subunit gamma isoform X1 [K02649]
* PIK3R1 (104998445): phosphatidylinositol 3-kinase regulatory subunit alpha isoform X1 [K02649]
* HRAS (105003692): GTPase HRas [K02833]
* SOS2 (104990277): son of sevenless homolog 2 [K03099]
* SOS1 (104999941): son of sevenless homolog 1 isoform X1 [K03099]
* GPER1 (104998621): G-protein coupled estrogen receptor 1 [K04246]
* PRKACA (104999887): cAMP-dependent protein kinase catalytic subunit alpha [K04345; EC 2.7.11.11]
* PRKACB (105003252): cAMP-dependent protein kinase catalytic subunit beta isoform X1 [K04345; EC 2.7.11.11]
* EGFR (104990172): epidermal growth factor receptor [K04361; EC 2.7.10.1]
* GRB2 (105000345): growth factor receptor-bound protein 2 isoform X1 [K04364]
* BRAF (104999381): serine/threonine-protein kinase B-raf isoform X1 [K04365; EC 2.7.11.1]
* RAF1 (105004742): RAF proto-oncogene serine/threonine-protein kinase [K04366; EC 2.7.11.1]
* MAP2K1 (104984678): dual specificity mitogen-activated protein kinase kinase 1 isoform X1 [K04368; EC 2.7.12.2]
* MAP2K2 (104979900): dual specificity mitogen-activated protein kinase kinase 2 [K04369; EC 2.7.12.2]
* MAPK3 (104986748): mitogen-activated protein kinase 3 [K04371; EC 2.7.11.24]
* 104995620: mitogen-activated protein kinase 1 [K04371; EC 2.7.11.24]
* FOS (105000057): proto-oncogene c-Fos [K04379]
* MAPK9 (104981526): mitogen-activated protein kinase 9 isoform X1 [K04440; EC 2.7.11.24]
* MAPK10 (104992939): mitogen-activated protein kinase 10 isoform X1 [K04440; EC 2.7.11.24]
* MAPK8 (104998999): mitogen-activated protein kinase 8 isoform X1 [K04440; EC 2.7.11.24]
* MAPK12 (104981967): mitogen-activated protein kinase 12 [K04441; EC 2.7.11.24]
* MAPK11 (104981977): mitogen-activated protein kinase 11 [K04441; EC 2.7.11.24]
* MAPK14 (104994938): mitogen-activated protein kinase 14 isoform X1 [K04441; EC 2.7.11.24]
* MAPK13 (104994939): mitogen-activated protein kinase 13 [K04441; EC 2.7.11.24]
* JUN (105000175): transcription factor AP-1 [K04448]
* TP53 (104990761): cellular tumor antigen p53 isoform X1 [K04451]
* 104986245: RAC-gamma serine/threonine-protein kinase-like [K04456; EC 2.7.11.1]
* 104989637: RAC-alpha serine/threonine-protein kinase-like [K04456; EC 2.7.11.1]
* AKT2 (104995356): RAC-beta serine/threonine-protein kinase [K04456; EC 2.7.11.1]
* 105003597: RAC-gamma serine/threonine-protein kinase [K04456; EC 2.7.11.1]
* CCND1 (104987056): G1/S-specific cyclin-D1 [K04503]
* 104989972: guanine nucleotide-binding protein G(s) subunit alpha isoforms short isoform X1 [K04632]
* 104989974: neuroendocrine secretory protein 55 [K04632]
* NCOR1 (104990686): nuclear receptor co-repressor 1 [K04650]
* SP1 (105001581): transcription factor Sp1 [K04684]
* RPS6KB2 (104986966): ribosomal protein S6 kinase beta-2 [K04688; EC 2.7.11.1]
* RPS6KB1 (105004076): ribosomal protein S6 kinase beta-1 isoform X1 [K04688; EC 2.7.11.1]
* ERBB2 (104990532): receptor tyrosine-protein kinase erbB-2 [K05083; EC 2.7.10.1]
* IGF1R (104992840): LOW QUALITY PROTEIN: insulin-like growth factor 1 receptor [K05087; EC 2.7.10.1]
* IGF1 (104998318): insulin-like growth factor I isoform X1 [K05459]
* 105002356: bile salt export pump [K05664]
* SRC (104980465): proto-oncogene tyrosine-protein kinase Src [K05704; EC 2.7.10.2]
* PTK2 (104984862): focal adhesion kinase 1 isoform X1 [K05725; EC 2.7.10.2]
* CARM1 (104979812): histone-arginine methyltransferase CARM1 [K05931; EC 2.1.1.319]
* DLL4 (104994422): delta [K06051]
* DLL1 (104994857): delta [K06051]
* DLL3 (104995344): delta [K06051]
* JAG1 (104984488): protein jagged-1 [K06052]
* SHC1 (104987424): SHC-transforming protein 1 isoform X1 [K06279]
* RB1 (104984371): retinoblastoma-associated protein [K06618]
* E2F3 (104995083): transcription factor E2F3 isoform X1 [K06620]
* CDKN2C (104984621): cyclin-dependent kinase inhibitor 2C [K06622]
* CDKN1B (105002174): cyclin-dependent kinase inhibitor 1B [K06624]
* CDKN1A (104994949): cyclin-dependent kinase inhibitor 1 [K06625]
* MDM2 (104989769): E3 ubiquitin-protein ligase Mdm2 isoform X1 [K06643; EC 2.3.2.27]
* MTOR (104995846): serine/threonine-protein kinase mTOR [K07203; EC 2.7.11.1]
* KRAS (105000225): GTPase KRas isoform X1 [K07827]
* NRAS (104981582): GTPase NRas [K07828]
* ADCY1 (104980414): adenylate cyclase type 1 [K08041; EC 4.6.1.1]
* ADCY2 (105001032): adenylate cyclase type 2 [K08042; EC 4.6.1.1]
* ADCY3 (104989034): adenylate cyclase type 3 [K08043; EC 4.6.1.1]
* ADCY4 (104982045): adenylate cyclase type 4 isoform X1 [K08044; EC 4.6.1.1]
* ADCY5 (104984593): adenylate cyclase type 5 [K08045; EC 4.6.1.1]
* ADCY6 (105001683): adenylate cyclase type 6 [K08046; EC 4.6.1.1]
* ADCY7 (104999563): adenylate cyclase type 7 [K08047; EC 4.6.1.1]
* ADCY8 (104991731): LOW QUALITY PROTEIN: adenylate cyclase type 8 [K08048; EC 4.6.1.1]
* ADCY9 (104988909): adenylate cyclase type 9 [K08049; EC 4.6.1.1]
* HBEGF (104996202): LOW QUALITY PROTEIN: proheparin-binding EGF-like growth factor [K08523]
* ESR1 (104989272): estrogen receptor [K08550]
* ESR2 (104993489): estrogen receptor beta [K08551]
* 104999018: serine/threonine-protein kinase A-Raf-like [K08845; EC 2.7.11.1]
* E2F2 (104981106): transcription factor E2F2 [K09389]
* NCOA3 (104985058): nuclear receptor coactivator 3 [K11256; EC 2.3.1.48]
* MED1 (104990542): mediator of RNA polymerase II transcription subunit 1 [K15144]
* SHC2 (104991966): SHC-transforming protein 2 [K17447]
* SHC3 (104992086): SHC-transforming protein 3 [K17448]
* SHC4 (104988263): SHC-transforming protein 4 [K17449]
* BIK (104991235): Bcl-2-interacting killer [K18452]
* NOTCH2 (104983369): Notch 2 [K20994]
* NOTCH3 (104984327): Notch 3 [K20995]
* NOTCH4 (104983974): Notch 4 [K20996]

This pathway is Endocrine resistance - Bison bison bison (American bison).
KEGG pathway bbis01522
Class: Human Diseases > Drug resistance: antineoplastic

Endocrine therapy is a key treatment strategy to control or eradicate hormone-responsive breast cancer. The most commonly used endocrine therapy agents are selective estrogen receptor modulators (SERMs, e.g. tamoxifen), estrogen synthesis inhibitors (e.g. aromatase inhibitors (AIs) such as anastrozole, letrozole, and exemestane), and selective estrogen receptor down-regulators (SERDs, e.g. fulvestrant). However, resistance to these agents has become a major clinical obstacle. Mechanisms of endocrine resistance include loss of ER-alpha expression, altered expression of coactivators or coregulators that play a critical role in ER-mediated gene transcription, ligand-independent growth factor signaling cascades that activate kinases and ER-phosphorylation, altered availability of active tamoxifen metabolites regulated by drug-metabolizing enzymes, such as CYP2D6, and deregulation of the cell cycle and apoptotic machinery.
